Organism: Quercus lobata
Source: MapMan bin assignment (PLAZA 5.0)

Genes assigned to this bin (2):
- QL02p028420
- QL02p028412

MapMan bin: Carbohydrate metabolism > trehalose metabolism > trehalase
Identifier: 3.3.3
Parent bin: Carbohydrate metabolism > trehalose metabolism
